D-ribose degradation in Strigops habroptila

Class: Carbohydrate metabolism. Proteins placed by automatic annotation (unreviewed entries).

Sub-pathway: D-ribose 5-phosphate from beta-D-ribopyranose
Step 2 of 2: ribokinase (EC 2.7.1.15). Genes: RBKS (A0A672TF98)
  D-ribose + ATP = D-ribose 5-phosphate + ADP + H(+) [RHEA:13697]
